Path2Models BMID000000141841: Methane metabolism
Organism: Burkholderia thailandensis (strain E264 / ATCC 700388 / DSM 13276 / CIP 106301)
32 reactions and 93 genes.
The model assigns no subsystems; reactions are grouped by the KEGG pathway of their KEGG reaction, so a group may be only a fragment of its pathway. Arrows are two-way because the pipeline did not curate directions.

1. D-fructose-1,6-bisphosphate D-glyceraldehyde-3-phosphate-lyase (glycerone-phosphate-forming) (MNXR2184_i), EC 4.1.2.13
   D-fructofuranose 1,6-bisphosphate(4-) <=> D-glyceraldehyde 3-phosphate + glycerone phosphate  (intracellular)
   Genes: fba or MetaCyc_GJMY_3726_MONOMER or MetaCyc_GJMY_4318_MONOMER or MetaCyc_GJMY_665_MONOMER

2. ATP:glycerone phosphotransferase (MNXR1537_i), EC 2.7.1.29
   H(+) + ADP + glycerone phosphate <=> ATP + glycerone  (intracellular)
   Genes: BTH_RS24075 or MetaCyc_GJMY_2330_MONOMER

3. ATP:D-fructose-6-phosphate 1-phosphotransferase (MNXR39694_i), EC 2.7.1.11
   H(+) + D-fructofuranose 1,6-bisphosphate(4-) + ADP <=> ATP + beta-D-fructofuranose 6-phosphate(2-)  (intracellular)
   Genes: BTH_RS02155 or BTH_RS20390 or MetaCyc_GJMY_3759_MONOMER

4. D-Fructose-1,6-bisphosphate 1-phosphohydrolase (MNXR39683_i), EC 3.1.3.11
   H2O + D-fructofuranose 1,6-bisphosphate(4-) <=> beta-D-fructofuranose 6-phosphate(2-) + phosphate  (intracellular)
   Genes: BTH_RS20390 or BTH_RS02155 or MetaCyc_GJMY_1604_MONOMER

5. 3-Phosphoserine:2-oxoglutarate aminotransferase (MNXR32268_i), EC 2.6.1.52
   2-oxoglutarate + O-phospho-L-serine <=> 3-phospho-hydroxypyruvate + L-glutamate  (intracellular)
   Genes: serC or BTH_RS22265 or MetaCyc_GJMY_1634_MONOMER or MetaCyc_GJMY_1967_MONOMER

6. 3-Phospho-D-glycerate:NAD+ 2-oxidoreductase (MNXR4184_i), EC 1.1.1.95
   H(+) + NADH(2-) + 3-phospho-hydroxypyruvate <=> 3-phospho-D-glycerate + NAD(+)  (intracellular)
   Genes: BTH_RS12830 or serA or BTH_RS05105 or MetaCyc_GJMY_4325_MONOMER or MetaCyc_GJMY_2886_MONOMER

7. 2-Phospho-D-glycerate 2,3-phosphomutase (MNXR4195_i), EC 5.4.2.1, 5.4.2.4
   3-phospho-D-glycerate <=> 2-phospho-D-glycerate  (intracellular)
   Genes: gpmA or BTH_RS17745 or BTH_RS18525 or MetaCyc_GJMY_3866_MONOMER or MetaCyc_GJMY_416_MONOMER or MetaCyc_GJMY_839_MONOMER or MetaCyc_GJMY_1085_MONOMER or MetaCyc_GJMY_1243_MONOMER

8. 2-phospho-D-glycerate hydro-lyase (phosphoenolpyruvate-forming) (MNXR1898_i), EC 4.2.1.11
   H2O + phosphoenolpyruvate <=> 2-phospho-D-glycerate  (intracellular)
   Genes: eno or MetaCyc_GJMY_1895_MONOMER

9. ATP:(R)-glycerate 2-phosphotransferase (MNXR2757_i), EC 2.7.1.165, 2.7.1.31
   H(+) + 2-phospho-D-glycerate + ADP <=> D-glycerate + ATP  (intracellular)
   Genes: MetaCyc_GJMY_3545_MONOMER or MetaCyc_GJMY_2118_MONOMER

10. D-Glycerate:NAD+ 2-oxidoreductase (MNXR2769_i), EC 1.1.1.26, 1.1.1.29, 1.1.1.79, 1.1.1.81
   H(+) + NADH(2-) + 3-hydroxypyruvate <=> D-glycerate + NAD(+)  (intracellular)
   Genes: BTH_RS13785

11. (S)-malate:NAD+ oxidoreductase (MNXR3464_i), EC 1.1.1.299, 1.1.1.37, 1.1.1.38
   H(+) + NADH(2-) + oxaloacetate <=> NAD(+) + (S)-malate  (intracellular)
   Genes: BTH_RS03425 or BTH_RS08260 or MetaCyc_GJMY_4002_MONOMER or MetaCyc_GJMY_4960_MONOMER

12. (S)-Malate:CoA ligase (ADP-forming) (MNXR9750_i), EC 6.2.1.9
   CoA + ATP + (S)-malate <=> (S)-malyl-CoA + ADP + phosphate  (intracellular)
   Genes: MetaCyc_GJMY_647_MONOMER

13. (3S)-3-carboxy-3-hydroxypropanoyl-CoA glyoxylate-lyase (acetyl-CoA-forming) (MNXR7109_i), EC 4.1.3.24
   acetyl-CoA(4-) + glyoxylate <=> (S)-malyl-CoA  (intracellular)

14. Formaldehyde:NAD+ oxidoreductase (MNXR651_i), EC 1.2.1.22, 1.2.1.24, 1.2.1.3, 1.2.1.32, 1.2.1.46, 1.5.1.12
   H2O + formaldehyde + NAD(+) <=> 2 H(+) + NADH(2-) + formate  (intracellular)
   Genes: fdhA or MetaCyc_GJMY_5213_MONOMER

15. Formate:NAD+ oxidoreductase (MNXR2200_i), EC 1.2.1.2
   formate + NAD(+) <=> NADH(2-) + CO(2)  (intracellular)
   Genes: BTH_RS20475 or fdhF or BTH_RS20485 or BTH_RS20490 or fdnG or fdxH or BTH_RS03700 or MetaCyc_GJMY_4765_MONOMER or MetaCyc_GJMY_5408_MONOMER or MetaCyc_GJMY_1621_MONOMER or MetaCyc_GJMY_1622_MONOMER or MetaCyc_GJMY_1623_MONOMER or MetaCyc_GJMY_1624_MONOMER or MetaCyc_GJMY_4052_MONOMER or MetaCyc_GJMY_4053_MONOMER

16. phosphate:oxaloacetate carboxy-lyase (adding phosphate;phosphoenolpyruvate-forming) (MNXR4381_i), EC 4.1.1.31
   H(+) + oxaloacetate + phosphate <=> CO(2) + H2O + phosphoenolpyruvate  (intracellular)
   Genes: ppc or BTH_RS26520

17. pyruvate:ferredoxin 2-oxidoreductase (CoA-acetylating) (MNXR56605_i), EC 1.2.7.-, 1.2.7.1
   H(+) + CO(2) + reduced ferredoxin + acetyl-CoA(4-) <=> CoA + oxidized ferredoxin + pyruvate  (intracellular)
   Genes: aceE or aceF or lpdA or lpdA or pdhA or BTH_RS01240 or BTH_RS01245 or mdeB or pdhA or BTH_RS04815 or BTH_RS04820 or lpdA

18. ATP:pyruvate,water phosphotransferase (MNXR4414_i), EC 2.7.9.2
   H2O + pyruvate + ATP <=> 2 H(+) + AMP + phosphoenolpyruvate + phosphate  (intracellular)
   Genes: ppsA or pyk or pyk or MetaCyc_GJMY_2047_MONOMER

19. formate:NADP+ oxidoreductase (MNXR6148_i), EC 1.2.1.2, 1.2.1.43
   formate + NADP(+) <=> CO(2) + NADPH  (intracellular)
   Genes: BTH_RS20475 or fdhF or BTH_RS20485 or BTH_RS20490 or fdnG or fdxH or BTH_RS03700 or MetaCyc_GJMY_1621_MONOMER or MetaCyc_GJMY_1622_MONOMER or MetaCyc_GJMY_1623_MONOMER or MetaCyc_GJMY_1624_MONOMER

20. S-(hydroxymethyl)glutathione dehydrogenase (MNXR2062_i), EC 1.-.-.-, 1.1.1.284
   H(+) + NADH(2-) + S-formylglutathionate(1-) <=> S-(hydroxymethyl)glutathione(1-) + NAD(+)  (intracellular)
   Genes: BTH_RS15690

21. S-(hydroxymethyl)glutathione synthase (MNXR2064_i), EC 4.4.1.22
   formaldehyde + glutathione <=> S-(hydroxymethyl)glutathione(1-)  (intracellular)

22. methanol:NAD+ oxidoreductase (MNXR640_i), EC 1.1.1.244
   H(+) + NADH(2-) + formaldehyde <=> methanol + NAD(+)  (intracellular)
   Genes: BTH_RS12550 or katG

23. Methanol:oxygen oxidereductase (MNXR10335_i), EC 1.1.3.13
   hydrogen peroxide + formaldehyde <=> methanol + dioxygen  (intracellular)
   Genes: BTH_RS12550 or katG

24. methanol:ferricytochrome-c oxidoreductase (MNXR14745_i), EC 1.1.2.7
   2 H(+) + 2 ferrocytochrome c + formaldehyde <=> methanol + 2 ferricytochrome c  (intracellular)
   Genes: BTH_RS12550 or katG

25. S-Formylglutathione hydrolase (MNXR4826_i), EC 3.1.2.12
   H2O + S-formylglutathionate(1-) <=> H(+) + formate + glutathione  (intracellular)
   Genes: fghA or MetaCyc_GJMY_687_MONOMER

26. O-phospho-L-serine phosphohydrolase (MNXR4486_i), EC 3.1.3.2, 3.1.3.26, 3.1.3.3, 3.1.3.8
   H2O + O-phospho-L-serine <=> L-serine + phosphate  (intracellular)
   Genes: serB or MetaCyc_GJMY_2265_MONOMER

27. 5,10-Methylenetetrahydrofolate:glycine hydroxymethyltransferase (MNXR2619_i), EC 2.1.2.1
   (6R)-5,10-methylenetetrahydrofolate + H2O + glycine <=> L-serine + (6S)-5,6,7,8-tetrahydrofolate  (intracellular)
   Genes: glyA or BTH_RS09570 or BTH_I3255 or MetaCyc_GJMY_1379_MONOMER or MetaCyc_GJMY_5211_MONOMER

28. 5,10-methylenetetrahydromethanopterin:glycine hydroxymethyltransferase (MNXR18595_i), EC 2.1.2.-, 2.1.2.1
   H2O + glycine + 5,10-methylenetetrahydromethanopterin(3-) <=> L-serine + 5,6,7,8-tetrahydromethanopterin(3-)  (intracellular)
   Genes: glyA or BTH_RS09570

29. L-Serine:glyoxylate aminotransferase (MNXR5465_i), EC 2.6.1.45
   L-serine + glyoxylate <=> glycine + 3-hydroxypyruvate  (intracellular)
   Genes: glyA or BTH_RS09570

30. acetyl-CoA:phosphate acetyltransferase (MNXR4502_i), EC 2.3.1.8
   CoA + acetyl phosphate(2-) <=> acetyl-CoA(4-) + phosphate  (intracellular)
   Genes: BTH_RS02170 or MetaCyc_GJMY_3761_MONOMER

31. Acetate:CoA ligase (AMP-forming) (MNXR453_i), EC 6.2.1.1
   diphosphate(3-) + AMP + acetyl-CoA(4-) <=> CoA + acetate + ATP  (intracellular)
   Genes: BTH_RS26250 or acsA or BTH_RS09235 or acs or BTH_RS11295 or MetaCyc_GJMY_5278_MONOMER or MetaCyc_GJMY_2754_MONOMER or MetaCyc_GJMY_4270_MONOMER or MetaCyc_GJMY_5360_MONOMER

32. ATP:acetate phosphotransferase (MNXR390_i), EC 2.7.2.1, 2.7.2.15
   acetyl phosphate(2-) + ADP <=> acetate + ATP  (intracellular)
   Genes: BTH_RS02165 or MetaCyc_GJMY_3760_MONOMER

Genes: fba, MetaCyc_GJMY_3726_MONOMER, MetaCyc_GJMY_4318_MONOMER, MetaCyc_GJMY_665_MONOMER, eno, MetaCyc_GJMY_1895_MONOMER, gpmA, BTH_RS17745, BTH_RS18525, MetaCyc_GJMY_3866_MONOMER, MetaCyc_GJMY_416_MONOMER, MetaCyc_GJMY_839_MONOMER, MetaCyc_GJMY_1085_MONOMER, MetaCyc_GJMY_1243_MONOMER, BTH_RS02155, BTH_RS20390, MetaCyc_GJMY_3759_MONOMER, MetaCyc_GJMY_1604_MONOMER, BTH_RS26250, acsA, BTH_RS09235, acs, BTH_RS11295, MetaCyc_GJMY_5278_MONOMER, MetaCyc_GJMY_2754_MONOMER, MetaCyc_GJMY_4270_MONOMER, MetaCyc_GJMY_5360_MONOMER, BTH_RS03425, BTH_RS08260, MetaCyc_GJMY_4002_MONOMER, MetaCyc_GJMY_4960_MONOMER, BTH_RS12830, serA, BTH_RS05105, MetaCyc_GJMY_4325_MONOMER, MetaCyc_GJMY_2886_MONOMER, serC, BTH_RS22265, MetaCyc_GJMY_1634_MONOMER, MetaCyc_GJMY_1967_MONOMER, serB, MetaCyc_GJMY_2265_MONOMER, glyA, BTH_RS09570, BTH_I3255, MetaCyc_GJMY_1379_MONOMER, MetaCyc_GJMY_5211_MONOMER, BTH_RS13785, BTH_RS02170, MetaCyc_GJMY_3761_MONOMER, BTH_RS02165, MetaCyc_GJMY_3760_MONOMER, BTH_RS24075, MetaCyc_GJMY_2330_MONOMER, ppc, BTH_RS26520, ppsA, pyk, MetaCyc_GJMY_2047_MONOMER, fdhA, MetaCyc_GJMY_5213_MONOMER, BTH_RS20475, fdhF, BTH_RS20485, BTH_RS20490, fdnG, fdxH, BTH_RS03700, MetaCyc_GJMY_4765_MONOMER, MetaCyc_GJMY_5408_MONOMER, MetaCyc_GJMY_1621_MONOMER, MetaCyc_GJMY_1622_MONOMER, MetaCyc_GJMY_1623_MONOMER, MetaCyc_GJMY_1624_MONOMER, MetaCyc_GJMY_4052_MONOMER, MetaCyc_GJMY_4053_MONOMER, fghA, MetaCyc_GJMY_687_MONOMER, BTH_RS15690, BTH_RS12550, katG, aceE, aceF, lpdA, pdhA, BTH_RS01240, BTH_RS01245, mdeB, BTH_RS04815, BTH_RS04820, MetaCyc_GJMY_3545_MONOMER, MetaCyc_GJMY_2118_MONOMER, MetaCyc_GJMY_647_MONOMER